A KEGG organism pathway
Organism: Halomonas piscis (Prokaryotes > Bacteria > other Gammaproteobacteria > Halomonas)
Derived from the reference map by orthology, which does not show that the pathway is active here.

## Genes
- mutS (P1P91_11735): DNA mismatch repair protein MutS [K03555]
- mutL (P1P91_06710): DNA mismatch repair endonuclease MutL [K03572]
- uvrD (P1P91_01410): DNA helicase II [K03657; EC 5.6.2.4]
- P1P91_07300: ATP-dependent helicase [K03657; EC 5.6.2.4]
- sbcB (P1P91_12985): exodeoxyribonuclease I [K01141; EC 3.1.11.1]
- xseA (P1P91_11560): exodeoxyribonuclease VII large subunit [K03601; EC 3.1.11.6]
- P1P91_01900: exodeoxyribonuclease VII small subunit [K03602; EC 3.1.11.6]
- P1P91_03315: DHHA1 domain-containing protein [K07462; EC 3.1.-.-]
- ssb (P1P91_14290): single-stranded DNA-binding protein [K03111]
- dnaE (P1P91_03600): DNA polymerase III subunit alpha [K02337; EC 2.7.7.7]
- dnaN (P1P91_00405): DNA polymerase III subunit beta [K02338; EC 2.7.7.7]
- dnaX (P1P91_10170): DNA polymerase III subunit gamma/tau [K02343; EC 2.7.7.7]
- holA (P1P91_09520): DNA polymerase III subunit delta [K02340; EC 2.7.7.7]
- P1P91_07280: DNA polymerase III subunit delta' [K02341; EC 2.7.7.7]
- P1P91_04360: 3'-5' exonuclease [K02342; EC 2.7.7.7]
- dnaQ (P1P91_08070): DNA polymerase III subunit epsilon [K02342; EC 2.7.7.7]
- P1P91_08105: exonuclease domain-containing protein [K02342; EC 2.7.7.7]
- P1P91_08935: exonuclease domain-containing protein [K02342; EC 2.7.7.7]
- P1P91_03715: DNA polymerase III subunit chi [K02339; EC 2.7.7.7]
- ligA (P1P91_11615): NAD-dependent DNA ligase LigA [K01972; EC 6.5.1.2]
- ligB (P1P91_14580): NAD-dependent DNA ligase LigB [K01972; EC 6.5.1.2]

Name of this pathway: Mismatch repair - Halomonas piscis
KEGG pathway hpis03430
Class: Genetic Information Processing > Replication and repair

DNA mismatch repair (MMR) is a highly conserved biological pathway that plays a key role in maintaining genomic stability. MMR corrects DNA mismatches generated during DNA replication, thereby preventing mutations from becoming permanent in dividing cells. MMR also suppresses homologous recombination and was recently shown to play a role in DNA damage signaling. Defects in MMR are associated with genome-wide instability, predisposition to certain types of cancer including HNPCC, resistance to certain chemotherapeutic agents, and abnormalities in meiosis and sterility in mammalian systems. The Escherichia coli MMR pathway has been extensively studied and is well characterized. In E. coli, the mismatch-activated MutS-MutL-ATP complex licenses MutH to incise the nearest unmethylated GATC sequence. UvrD and an exonuclease generate a gap. This gap is filled by pol III and DNA ligase. The GATC sites are then methylated by Dam. Several human MMR proteins have been identified based on their homology to E. coli MMR proteins. These include human homologs of MutS and MutL. Although E. coli MutS and MutL proteins are homodimers, human MutS and MutL homologs are heterodimers. The role of hemimethylated dGATC sites as a signal for strand discrimination is not conserved from E. coli to human. Human MMR is presumed to be nick-directed in vivo, and is thought to discriminate daughter and template strands using a strand-specific nick.
